RNA processing > RNA 3'-end processing > mRNA polyadenylation
Brassica oleracea, MapMan bin assignment (PLAZA 5.0)

Identifier: 16.3.1
Parent bin: RNA processing > RNA 3'-end processing
Child terms with annotated genes: RNA processing > RNA 3'-end processing > mRNA polyadenylation > poly(A) RNA polymerase activity (14); RNA processing > RNA 3'-end processing > mRNA polyadenylation > Cleavage and Polyadenylation Specificity Factor (CPSF) complex (17); RNA processing > RNA 3'-end processing > mRNA polyadenylation > Cleavage Stimulatory Factor (CstF) complex (6); RNA processing > RNA 3'-end processing > mRNA polyadenylation > Cleavage Factor I (CF-Im) complex (9); RNA processing > RNA 3'-end processing > mRNA polyadenylation > Cleavage Factor II (CF-IIm) complex (7)

RNA processing > RNA 3'-end processing > mRNA polyadenylation > poly(A) RNA polymerase activity (14):
BolC7t43708H, BolC8t49885H, BolC3t14307H, BolC3t18339H, BolC2t12463H, BolC5t34727H, BolC4t27099H, BolC1t00597H, BolC8t51905H, BolC9t56881H, BolC8t49465H, BolC7t43751H, BolC4t26249H, BolC2t08196H

RNA processing > RNA 3'-end processing > mRNA polyadenylation > Cleavage and Polyadenylation Specificity Factor (CPSF) complex (17):
- BolC1t02460H
- BolC1t03733H
- BolC2t06016H
- BolC2t06560H
- BolC2t08162H
- BolC2t11068H
- BolC3t13203H
- BolC3t13903H
- BolC3t19683H
- BolC3t19931H
- BolC5t31336H
- BolC6t38495H
- BolC6t39831H
- BolC7t42017H
- BolC7t44909H
- BolC9t55837H
- BolC9t57849H

RNA processing > RNA 3'-end processing > mRNA polyadenylation > Cleavage Stimulatory Factor (CstF) complex (6):
BolC8t49451H, BolC6t38494H, BolC6t39834H, BolC6t38642H, BolC7t44995H, BolC2t08959H

RNA processing > RNA 3'-end processing > mRNA polyadenylation > Cleavage Factor I (CF-Im) complex (9):
BolC1t02034H, BolC5t29762H, BolC7t45926H, BolC2t07697H, BolC3t14056H, BolC9t57519H, BolC8t48623H, BolC1t00926H, BolC7t43902H

RNA processing > RNA 3'-end processing > mRNA polyadenylation > Cleavage Factor II (CF-IIm) complex (7):
BolC3t16397H, BolC4t22808H, BolC4t26581H, BolC4t28030H, BolC6t35419H, BolC6t39072H, BolC9t56139H
